# Lipoic acid metabolism - Paenibacillus nitricinens
KEGG pathway pnj00785
Organism: Paenibacillus nitricinens (Prokaryotes > Bacteria > Bacilli > Paenibacillus)
Projected from a reference pathway through KEGG orthologs, so not all of it need apply to this organism.
Only part of this genome's gene assignments is listed here.
Class: Metabolism > Metabolism of cofactors and vitamins

[Reactions]
[Protein]-S8-aminomethyldihydrolipoyllysine + Tetrahydrofolate <=> Dihydrolipoylprotein + 5,10-Methylenetetrahydrofolate + Ammonia (R04125, EC 2.1.2.10). Catalysed by glycine cleavage system T protein (aminomethyltransferase): gcvT (ACN6KS_27920).
Links Thiamin diphosphate + 3-Methyl-2-oxobutanoic acid and 2-Methyl-1-hydroxypropyl-ThPP. 3-Methyl-2-oxobutanoic acid + Thiamin diphosphate <=> 2-Methyl-1-hydroxypropyl-ThPP + CO2 (R07599, EC 1.2.4.4). Catalysed by 2-oxoisovalerate dehydrogenase E1 component subunit alpha: ACN6KS_21060.
Links 2-Methyl-1-hydroxypropyl-ThPP + Enzyme N6-(lipoyl)lysine and Thiamin diphosphate + [Dihydrolipoyllysine-residue (2-methylpropanoyl)transferase] S-(2-methylpropanoyl)dihydrolipoyllysine. 2-Methyl-1-hydroxypropyl-ThPP + Enzyme N6-(lipoyl)lysine <=> [Dihydrolipoyllysine-residue (2-methylpropanoyl)transferase] S-(2-methylpropanoyl)dihydrolipoyllysine + Thiamin diphosphate (R07600, EC 1.2.4.4). Catalysed by 2-oxoisovalerate dehydrogenase E1 component subunit alpha: ACN6KS_21060.
Links Thiamin diphosphate + 4-Methyl-2-oxopentanoate and 3-Methyl-1-hydroxybutyl-ThPP. 4-Methyl-2-oxopentanoate + Thiamin diphosphate <=> 3-Methyl-1-hydroxybutyl-ThPP + CO2 (R07601, EC 1.2.4.4). Catalysed by 2-oxoisovalerate dehydrogenase E1 component subunit alpha: ACN6KS_21060.
Links 3-Methyl-1-hydroxybutyl-ThPP + Enzyme N6-(lipoyl)lysine and Thiamin diphosphate + [Dihydrolipoyllysine-residue (2-methylpropanoyl)transferase] S-(3-methylbutanoyl)dihydrolipoyllysine. 3-Methyl-1-hydroxybutyl-ThPP + Enzyme N6-(lipoyl)lysine <=> [Dihydrolipoyllysine-residue (2-methylpropanoyl)transferase] S-(3-methylbutanoyl)dihydrolipoyllysine + Thiamin diphosphate (R07602, EC 1.2.4.4). Catalysed by 2-oxoisovalerate dehydrogenase E1 component subunit alpha: ACN6KS_21060.
Links Thiamin diphosphate + (S)-3-Methyl-2-oxopentanoic acid and 2-Methyl-1-hydroxybutyl-ThPP. (S)-3-Methyl-2-oxopentanoic acid + Thiamin diphosphate <=> 2-Methyl-1-hydroxybutyl-ThPP + CO2 (R07603, EC 1.2.4.4). Catalysed by 2-oxoisovalerate dehydrogenase E1 component subunit alpha: ACN6KS_21060.
Links 2-Methyl-1-hydroxybutyl-ThPP + Enzyme N6-(lipoyl)lysine and Thiamin diphosphate + [Dihydrolipoyllysine-residue (2-methylpropanoyl)transferase] S-(2-methylbutanoyl)dihydrolipoyllysine. 2-Methyl-1-hydroxybutyl-ThPP + Enzyme N6-(lipoyl)lysine <=> [Dihydrolipoyllysine-residue (2-methylpropanoyl)transferase] S-(2-methylbutanoyl)dihydrolipoyllysine + Thiamin diphosphate (R07604, EC 1.2.4.4). Catalysed by 2-oxoisovalerate dehydrogenase E1 component subunit alpha: ACN6KS_21060.
